1-deoxy-D-xylulose 5-phosphate biosynthesis in Mycobacterium szulgai

Class: Metabolic intermediate biosynthesis. Proteins placed by automatic annotation (unreviewed entries).

Sub-pathway: 1-deoxy-D-xylulose 5-phosphate from D-glyceraldehyde 3-phosphate and pyruvate
Step 1 of 1: 1-deoxy-D-xylulose-5-phosphate synthase (EC 2.2.1.7). Genes: dxs (AWC27_15575, A0A1X2DID9)
  D-glyceraldehyde 3-phosphate + pyruvate + H(+) = 1-deoxy-D-xylulose 5-phosphate + CO2 [RHEA:12605]

Not placed at a step:
Other members. Genes: AWC27_07320 (A0A1X2E272)
